# Bradi5g18850 targets

Organism: Brachypodium distachyon
Source: PlantRegMap
Method: promoter scan with the factor's binding motif, no further support

Genes with the motif in their promoter (294):
Bradi2g21165, Bradi1g21420, Bradi2g38685, Bradi3g07775, Bradi3g04920, Bradi4g18311, Bradi5g10840, Bradi1g56180, Bradi3g54047, Bradi4g16820, Bradi3g24892, Bradi4g01877, Bradi2g41685, Bradi3g02350, Bradi2g26620, Bradi1g69680, Bradi1g24467, Bradi5g09970, Bradi3g06916, Bradi1g38400, Bradi3g15112, Bradi5g11590, Bradi1g14542, Bradi5g26705, Bradi1g63980,
Bradi1g09750, Bradi3g01750, Bradi1g37576, Bradi4g23423, Bradi5g01035, Bradi3g01398, Bradi2g20546, Bradi4g08760, Bradi4g34005, Bradi3g33277, Bradi4g26275, Bradi4g14721, Bradi2g34940, Bradi2g26145, Bradi4g17455, Bradi1g78480, Bradi4g39873, Bradi3g27621, Bradi4g36180, Bradi4g17300, Bradi1g28000, Bradi5g23690, Bradi2g41473, Bradi1g26600, Bradi2g58077,
Bradi1g06930, Bradi2g61277, Bradi2g14492, Bradi1g53020, Bradi1g32951, Bradi5g07690, Bradi4g04320, Bradi2g26987, Bradi5g09405, Bradi2g28296, Bradi3g37010, Bradi3g51040, Bradi3g22060, Bradi1g73445, Bradi5g22757, Bradi2g54824, Bradi4g31198, Bradi2g30490, Bradi2g23882, Bradi3g09414, Bradi1g14556, Bradi4g24840, Bradi1g73237, Bradi4g38357, Bradi1g23060,
Bradi2g21439, Bradi5g26270, Bradi4g26505, Bradi3g56972, Bradi2g34530, Bradi1g20340, Bradi3g34350, Bradi1g09814, Bradi4g00410, Bradi1g36410, Bradi2g09187, Bradi2g56662, Bradi4g17451, Bradi4g44227, Bradi2g49168, Bradi4g24330, Bradi3g54375, Bradi1g47240, Bradi1g73873, Bradi2g50890, Bradi4g13993, Bradi1g45230, Bradi2g09660, Bradi2g59247, Bradi1g08500,
Bradi4g06515, Bradi5g07080, Bradi4g14650, Bradi1g25180, Bradi2g48540, Bradi5g02740, Bradi1g65360, Bradi2g02500, Bradi1g60660, Bradi1g29451, Bradi3g20130, Bradi2g19800, Bradi2g13196, Bradi4g06512, Bradi3g12585, Bradi5g26650, Bradi5g12590, Bradi1g46460, Bradi4g10570, Bradi4g09130, Bradi2g56033, Bradi4g19710, Bradi1g72710, Bradi2g40495, Bradi3g31940,
Bradi4g08826, Bradi1g58951, Bradi1g08070, Bradi2g57488, Bradi2g52362, Bradi1g08120, Bradi5g02906, Bradi4g22206, Bradi2g06130, Bradi1g45465, Bradi1g43921, Bradi3g18500, Bradi2g18500, Bradi3g43363, Bradi2g10810, Bradi3g53860, Bradi4g03320, Bradi5g15445, Bradi3g48630, Bradi2g59836, Bradi3g37387, Bradi2g45600, Bradi1g27000, Bradi1g09171, Bradi2g13426,
Bradi2g60990, Bradi1g19052, Bradi4g29310, Bradi4g09148, Bradi5g08875, Bradi1g58751, Bradi2g38563, Bradi1g70320, Bradi2g35630, Bradi1g57050, Bradi4g26190, Bradi2g37517, Bradi4g44590, Bradi3g22376, Bradi2g06821, Bradi1g24490, Bradi4g40340, Bradi2g46204, Bradi4g11127, Bradi1g76390, Bradi5g02570, Bradi1g61771, Bradi4g19557, Bradi5g26708, Bradi5g00790,
Bradi3g38885, Bradi3g45337, Bradi5g20718, Bradi1g52425, Bradi1g74730, Bradi3g01390, Bradi2g12057, Bradi2g11107, Bradi5g24060, Bradi2g43020, Bradi1g65782, Bradi2g60920, Bradi1g42280, Bradi4g44596, Bradi1g66913, Bradi5g26790, Bradi1g72770, Bradi4g15295, Bradi5g25236, Bradi4g42496, Bradi5g00220, Bradi5g00860, Bradi3g23451, Bradi4g38685, Bradi5g04590,
Bradi1g30007, Bradi4g05817, Bradi3g12250, Bradi4g22630, Bradi2g52525, Bradi4g45247, Bradi3g59010, Bradi1g69209, Bradi4g38980, Bradi1g26040, Bradi3g60370, Bradi2g17802, Bradi3g51230, Bradi2g15710, Bradi2g58950, Bradi1g35247, Bradi2g18540, Bradi4g15215, Bradi1g38380, Bradi5g17240, Bradi1g56697, Bradi5g01034, Bradi1g58050, Bradi5g23307, Bradi1g16470,
Bradi1g54592, Bradi2g06467, Bradi5g02904, Bradi4g01049, Bradi2g58602, Bradi1g18010, Bradi5g25205, Bradi2g18660, Bradi5g20472, Bradi2g07000, Bradi2g07975, Bradi1g43910, Bradi3g59490, Bradi1g55751, Bradi2g36100, Bradi4g21680, Bradi2g41260, Bradi1g60662, Bradi2g11646, Bradi1g06002, Bradi1g38813, Bradi5g25240, Bradi5g24152, Bradi2g23178, Bradi1g72580,
Bradi3g19087, Bradi4g43530, Bradi3g16307, Bradi3g55660, Bradi2g53000, Bradi1g78475, Bradi2g00052, Bradi1g58040, Bradi2g09090, Bradi2g20810, Bradi1g21050, Bradi3g43010, Bradi3g37960, Bradi1g13350, Bradi2g02120, Bradi5g24190, Bradi5g25885, Bradi1g50720, Bradi2g19960, Bradi1g47860, Bradi2g35496, Bradi5g26510, Bradi1g60770, Bradi4g16286, Bradi4g12901,
Bradi4g09535, Bradi1g18407, Bradi1g06130, Bradi1g54100, Bradi2g17540, Bradi1g23845, Bradi1g47232, Bradi1g20423, Bradi3g29260, Bradi2g47196, Bradi4g21255, Bradi2g51770, Bradi1g01350, Bradi3g21013, Bradi3g38027, Bradi1g58860, Bradi1g18793, Bradi5g18622, Bradi3g14840
